Bacillus velezensis GQJK49

Carbohydrate-active enzymes of this genome, by CAZy family (locus or protein name [GenBank protein]).
Taxonomy ID: 492670
Lineage: cellular organisms; Bacteria; Bacillati; Bacillota; Bacilli; Caryophanales; Bacillaceae; Bacillus; Bacillus subtilis group; Bacillus amyloliquefaciens group
Glycoside Hydrolases (GH) in 41 proteins; GlycosylTransferases (GT) in 41 proteins; Polysaccharide Lyases (PL) in 3 proteins; Carbohydrate Esterases (CE) in 8 proteins; Auxiliary Activitys (AA) in 1 proteins; Carbohydrate-Binding Modules (CBM) in 19 proteins

GH1
  BAGQ_3918 (BglA) [ARZ60122.1]
  BAGQ_0379 (BglA) (fragment) [ARZ56648.1]
  BAGQ_1298 (LacG) [ARZ57532.1]
  BAGQ_2109 (BglA) [ARZ58342.1]
GH3
  BAGQ_0215 [ARZ56489.1]
GH4
  BAGQ_0879 (GlvA) [ARZ57134.1]
  BAGQ_2976 (MelA) [ARZ59206.1]
  BAGQ_3902 (CelF) [ARZ60106.1]
GH5+CBM3
  BAGQ_1973 [ARZ58207.1]
GH13
  BAGQ_3090 (MalZ) [ARZ59295.1]
  BAGQ_3479 [ARZ59683.1]
  BAGQ_0328 [ARZ56597.1]
  BAGQ_0347 (AmyA) [ARZ56616.1]
  BAGQ_0833 (TreC) [ARZ57088.1]
GH16
  BAGQ_3962 [ARZ60166.1]
GH23
  BAGQ_2056 [ARZ58289.1]
  BAGQ_1242 [ARZ57477.1]
GH26
  BAGQ_3922 [ARZ60126.1]
GH30
  BAGQ_1977 (XynC) [ARZ58211.1]
  BAGQ_2108 (SrfJ) [ARZ58341.1]
GH32
  BAGQ_3854 (SacA) [ARZ60058.1]
  BAGQ_3473 (SacA) [ARZ59677.1]
  BAGQ_4114 (SacC) [ARZ60314.1]
GH43
  BAGQ_2826 [ARZ59056.1]
  BAGQ_3980 [ARZ60184.1]
GH43+CBM6
  BAGQ_1978 (XynD) (fragment) [ARZ58212.1]
GH43+CBM91
  BAGQ_1892 (XynB) (fragment) [ARZ58126.1]
GH46
  BAGQ_3243 (CsN) [ARZ59448.1]
GH51
  BAGQ_2816 (AbfA) [ARZ59046.1]
  BAGQ_2792 (AbfA) [ARZ59022.1]
GH53
  BAGQ_1292 [ARZ57526.1]
GH65
  BAGQ_3480 (MapA) [ARZ59684.1]
GH68
  BAGQ_4113 (SacB) [ARZ60313.1]
GH73
  BAGQ_3073 [ARZ59279.1]
  BAGQ_3600 [ARZ59804.1]
GH126
  BAGQ_0477 [ARZ56746.1]
GH171
  BAGQ_0214 [ARZ56488.1]
GHnc
  BAGQ_0883 [ARZ57138.1]
GT1
  BAGQ_1311 [ARZ57545.1]
  BAGQ_0641 [ARZ56903.1]
  BAGQ_2089 [ARZ58322.1]
GT2
  BAGQ_3450 [ARZ59655.1]
  BAGQ_3606 [ARZ59810.1]
  BAGQ_2135 (CgeD) [ARZ58368.1]
  BAGQ_0787 [ARZ57042.1]
  BAGQ_1397 [ARZ57631.1]
  BAGQ_3448 [ARZ59653.1]
  BAGQ_3841 [ARZ60045.1]
  BAGQ_0921 [ARZ57176.1]
  BAGQ_1426 [ARZ57660.1]
  BAGQ_3579 (TuaG) [ARZ59783.1]
  BAGQ_3595 [ARZ59799.1]
  BAGQ_3453 [ARZ59658.1]
  BAGQ_0480 [ARZ56749.1]
  BAGQ_3847 [ARZ60051.1]
  BAGQ_0794 [ARZ57049.1]
GT4
  BAGQ_4099 [ARZ60299.1]
  BAGQ_4102 [ARZ60302.1]
  BAGQ_3454 [ARZ59659.1]
  BAGQ_3578 (TuaH) [ARZ59782.1]
  BAGQ_2237 [ARZ58470.1]
  BAGQ_3583 (TuaC) [ARZ59787.1]
  BAGQ_3452 [ARZ59657.1]
GT8
  BAGQ_3891 (fragment) [ARZ60095.1]
GT26
  BAGQ_3597 (TagA) [ARZ59801.1]
GT28
  BAGQ_2180 (UgtP) [ARZ58413.1]
  BAGQ_1654 (MurG) [ARZ57888.1]
GT51
  BAGQ_2223 (MrcA) [ARZ58456.1]
  BAGQ_3115 [ARZ59320.1]
  BAGQ_1107 [ARZ57342.1]
  BAGQ_3785 [ARZ59989.1]
GT119
  BAGQ_3861 (RodA) [ARZ60065.1]
  BAGQ_1653 (FtsW) [ARZ57887.1]
  BAGQ_3691 (FtsW) [ARZ59895.1]
  BAGQ_1614 (FtsW) [ARZ57848.1]
GT122
  BAGQ_3451 [ARZ59656.1]
GTnc
  BAGQ_0786 [ARZ57041.1]
  BAGQ_0788 [ARZ57043.1]
  BAGQ_3835 [ARZ60039.1]
PL1
  BAGQ_0804 (PeL) [ARZ57059.1]
  BAGQ_3966 [ARZ60170.1]
PL9
  BAGQ_3547 [ARZ59751.1]
CE4
  BAGQ_1057 [ARZ57292.1]
  BAGQ_1803 [ARZ58037.1]
  BAGQ_2605 [ARZ58837.1]
  BAGQ_0188 [ARZ56473.1]
  BAGQ_0858 [ARZ57113.1]
CE7
  BAGQ_0362 [ARZ56631.1]
CE9
  BAGQ_3526 (NagA) [ARZ59730.1]
CE14
  BAGQ_2238 [ARZ58471.1]
AA10
  BAGQ_1914 (CpbD) [ARZ58148.1]
CBM26
  BAGQ_0348 (AmyA) (fragment) [ARZ56617.1]
CBM34+GH13
  BAGQ_3485 [ARZ59689.1]
CBM50
  BAGQ_1342 (CwlA) [ARZ57576.1]
  BAGQ_1371 [ARZ57605.1]
  BAGQ_0486 (fragment) [ARZ56755.1]
  BAGQ_2747 (SpoviD) [ARZ58979.1]
  BAGQ_1524 [ARZ57758.1]
  BAGQ_1385 [ARZ57619.1]
  BAGQ_2297 [ARZ58530.1]
  BAGQ_2718 (SafA) [ARZ58950.1]
CBM50+CBM50
  BAGQ_1032 [ARZ57267.1]
  BAGQ_2063 [ARZ58296.1]
CBM50+CBM50+CBM50+CBM50
  BAGQ_2087 [ARZ58320.1]
CBM50+CBM50+CBM50+CBM50+CBM50
  BAGQ_1027 [ARZ57262.1]
CBM50+CBM50+GH18
  BAGQ_1437 [ARZ57671.1]
  BAGQ_0025 (YaaH) [ARZ56332.1]